Organism: Pseudonocardia petroleophila. Proteins placed by automatic annotation (unreviewed entries).

Sub-pathway: N(2)-acetyl-L-ornithine from L-glutamate
Step 1 of 4: amino-acid N-acetyltransferase (EC 2.3.1.1); glutamate N-acetyltransferase (EC 2.3.1.35). Genes: argJ (H6H00_25535, A0A7G7MF94)
  L-glutamate + acetyl-CoA = N-acetyl-L-glutamate + CoA + H(+) [RHEA:24292]
  N(2)-acetyl-L-ornithine + L-glutamate = N-acetyl-L-glutamate + L-ornithine [RHEA:15349]
Step 2 of 4: acetylglutamate kinase (EC 2.7.2.8). Genes: argB (H6H00_25530, A0A7G7MF93)
  N-acetyl-L-glutamate + ATP = N-acetyl-L-glutamyl 5-phosphate + ADP [RHEA:14629]
Step 3 of 4: N-acetyl-gamma-glutamyl-phosphate reductase (EC 1.2.1.38). Genes: argC (H6H00_25540, A0A7G7MF95)
  N-acetyl-L-glutamate 5-semialdehyde + phosphate + NADP(+) = N-acetyl-L-glutamyl 5-phosphate + NADPH + H(+) [RHEA:21588]
Step 4 of 4: acetylornithine transaminase (EC 2.6.1.11). Genes: argD (H6H00_25525, A0A7G7MF92)
  N(2)-acetyl-L-ornithine + 2-oxoglutarate = N-acetyl-L-glutamate 5-semialdehyde + L-glutamate [RHEA:18049]

Sub-pathway: carbamoyl phosphate from bicarbonate
Step 1 of 1: carbamoyl-phosphate synthase (glutamine-hydrolyzing) (EC 6.3.5.5). Genes: carA (H6H00_22670, A0A7G7MDW2)
  hydrogencarbonate + L-glutamine + 2 ATP + H2O = carbamoyl phosphate + L-glutamate + 2 ADP + phosphate + 2 H(+) [RHEA:18633]
  L-glutamine + H2O = L-glutamate + NH4(+) [RHEA:15889]
Step 1 of 1: carbamoyl-phosphate synthase (glutamine-hydrolyzing) (EC 6.3.5.5); carbamoyl-phosphate synthase (ammonia) (EC 6.3.4.16). Genes: carB (H6H00_22675, A0A7G7MDW3)
  hydrogencarbonate + L-glutamine + 2 ATP + H2O = carbamoyl phosphate + L-glutamate + 2 ADP + phosphate + 2 H(+) [RHEA:18633]
  hydrogencarbonate + NH4(+) + 2 ATP = carbamoyl phosphate + 2 ADP + phosphate + 2 H(+) [RHEA:18029]

Sub-pathway: L-arginine from L-ornithine and carbamoyl phosphate
Step 2 of 3: argininosuccinate synthase (EC 6.3.4.5). Genes: argG (H6H00_25510, A0A7G7MF89)
  L-citrulline + L-aspartate + ATP = 2-(N(omega)-L-arginino)succinate + AMP + diphosphate + H(+) [RHEA:10932]
Step 3 of 3: argininosuccinate lyase (EC 4.3.2.1). Genes: argH (H6H00_25505, A0A7G7MF88)
  2-(N(omega)-L-arginino)succinate = fumarate + L-arginine [RHEA:24020]

Not placed at a step:
Other members. Genes: argH (H6H00_22215, A0A7G7MDM8), argR (H6H00_25515, A0A7G7MF90)

Pathway: L-arginine biosynthesis (amino-acid biosynthesis) in Pseudonocardia petroleophila.
